# Cell cycle organisation > mitosis and meiosis > meiotic recombination > meiotic exit > meiotic exit regulator (MS5/TDM1)

Organism: Oryza alta
Source: MapMan bin assignment (PLAZA 5.0)

Genes assigned to this bin (3):
- GWHGAZTO046596
- GWHGAZTO098893
- GWHGAZTO093456

Identifier: 13.3.5.6.1
Parent bin: Cell cycle organisation > mitosis and meiosis > meiotic recombination > meiotic exit
